EMBL GEMs Gracilibacillus ureilyticus CGMCC 1 7727: Aromatic Compound degradation
Organism: Gracilibacillus ureilyticus CGMCC 1 7727
3 reactions and 2 genes.
The model file names no subsystems; reactions are grouped by the subsystem or pathway that their identifiers have in BiGG, VMH, KEGG or MetaCyc, so a group may be only a fragment of its pathway.

1. Benzyl alcohol dehydrogenase (BZALDH), EC 1.1.1.90
   Nicotinamide adenine dinucleotide + Benzyl alcohol <-> H+ + Nicotinamide adenine dinucleotide - reduced + Benzaldehyde  (cytosol)
   Genes: WP_089741697.1

2. Benzaldehyde dehydrogenase (BZDH), EC 1.2.1.29
   H2O + Nicotinamide adenine dinucleotide + Benzaldehyde -> 2 H+ + Nicotinamide adenine dinucleotide - reduced + Benzoate  (cytosol)
   Genes: WP_089743838.1

3. VNDH 2 (VNDH_2), EC 1.2.1.64
   H2O + Nicotinamide adenine dinucleotide + 4-Hydroxybenzaldehyde -> 4-Hydroxybenzoate + 2 H+ + Nicotinamide adenine dinucleotide - reduced  (cytosol)
   Genes: WP_089743838.1

Genes: WP_089741697.1, WP_089743838.1